1-deoxy-D-xylulose 5-phosphate biosynthesis in Leeuwenhoekiella nanhaiensis

Class: Metabolic intermediate biosynthesis. Proteins placed by automatic annotation (unreviewed entries).

Sub-pathway: 1-deoxy-D-xylulose 5-phosphate from D-glyceraldehyde 3-phosphate and pyruvate
Step 1 of 1: 1-deoxy-D-xylulose-5-phosphate synthase (EC 2.2.1.7). Genes: dxs (CJ305_02290, A0A2G1VWD5)
  D-glyceraldehyde 3-phosphate + pyruvate + H(+) = 1-deoxy-D-xylulose 5-phosphate + CO2 [RHEA:12605]
